Pathway: Protein export - Acidisarcina polymorpha
KEGG pathway abas03060
Organism: Acidisarcina polymorpha (Prokaryotes > Bacteria > Acidobacteriota > Acidisarcina)
Genes are placed on KEGG's reference pathway by orthology. The organism may not use every step.
Class: Genetic Information Processing > Folding, sorting and degradation

## Genes
* ACPOL_4940: Preprotein translocase secY subunit [K03076]
* ACPOL_1472: Preprotein translocase subunit SecE [K03073]
* ACPOL_0031: Preprotein translocase subunit SecG [K03075]
* ACPOL_2303: Protein-export membrane protein SecD [K03072]
* ACPOL_2305: Protein-export membrane protein SecF [K03074]
* ACPOL_2302: Preprotein translocase subunit YajC [K03210]
* ACPOL_2057: Inner membrane protein translocase component YidC, long form [K03217]
* ACPOL_0075: Protein export cytoplasm protein SecA ATPase RNA helicase [K03070; EC 7.4.2.8]
* ACPOL_4477: Signal recognition particle, subunit Ffh SRP54 [K03106; EC 3.6.5.4]
* ACPOL_4436: hypothetical protein [K03110]
* ACPOL_2049: Twin-arginine translocation protein TatB [K03117]
* ACPOL_2050: Twin-arginine translocation protein TatC [K03118]
* ACPOL_1531: Signal peptidase I [K03100; EC 3.4.21.89]
* ACPOL_1443: Signal peptidase I [K03100; EC 3.4.21.89]
* ACPOL_2267: Signal peptidase I [K03100; EC 3.4.21.89]
* ACPOL_6671: Signal peptidase I [K03100; EC 3.4.21.89]
* ACPOL_3272: Lipoprotein signal peptidase [K03101; EC 3.4.23.36]
